Folate metabolism in Lachnospiraceae nov ERR1203952
Subsystem of AGORA2 Lachnospiraceae nov ERR1203952, a genome-scale metabolic model of Lachnospiraceae nov ERR1203952, version 2.01. It holds 11 reactions and 7 genes.
Reactions are grouped by the subsystem they have in other AGORA2 strains.

1. Meso-diaminopimelate D-dehydrogenase (DAPMDH), EC 1.4.1.16
   meso-2,6-Diaminoheptanedioate + Water + Nicotinamide adenine dinucleotide phosphate <=> proton + L-2-Amino-6-oxopimelate + Nicotinamide adenine dinucleotide phosphate - reduced + Ammonium  (cytoplasm)
   Genes: ERR1203952.contigs.RAST.CDS.1270

2. dihydrofolate synthase (DHFS), EC 6.3.2.12
   ATP + Dihydropteroate + L-glutamate => ADP + 7,8-Dihydrofolate + proton + hydrogenphosphate  (cytoplasm)
   Genes: ERR1203952.contigs.RAST.CDS.2132 and ERR1203952.contigs.RAST.CDS.2132

3. dihydrofolate reductase (DHFOR2), EC 1.5.1.3
   7,8-Dihydrofolate + Nicotinamide adenine dinucleotide phosphate <=> Folate + Nicotinamide adenine dinucleotide phosphate - reduced  (cytoplasm)
   Genes: ERR1203952.contigs.RAST.CDS.3469

4. Dihydrofolate Reductase (DHFR), EC 1.5.1.3
   7,8-Dihydrofolate + proton + Nicotinamide adenine dinucleotide phosphate - reduced <=> Nicotinamide adenine dinucleotide phosphate + 5,6,7,8-Tetrahydrofolate  (cytoplasm)
   Genes: ERR1203952.contigs.RAST.CDS.3469

5. TetrahydrofolateL-glutamate gamma-ligase (ADP-forming) (FPGS_tm), EC 6.3.2.17
   ATP + L-glutamate + 5,6,7,8-Tetrahydrofolate => ADP + proton + hydrogenphosphate + Tetrahydrofolyl-[Glu](2)  (cytoplasm)
   Genes: ERR1203952.contigs.RAST.CDS.2132 and ERR1203952.contigs.RAST.CDS.2132

6. Formate-Tetrahydrofolate Ligase (FTHFL), EC 6.3.2.17
   ATP + Formate + 5,6,7,8-Tetrahydrofolate => 10-Formyltetrahydrofolate + ADP + hydrogenphosphate  (cytoplasm)
   Genes: ERR1203952.contigs.RAST.CDS.1844

7. Folylpolyglutamate Synthetase (10Fthf) (FPGS7), EC 6.3.2.17
   10-Formyltetrahydrofolate + ATP + 4 L-glutamate => 10-formyltetrahydrofolate-[Glu](5) + ADP + 3 Water + proton + hydrogenphosphate  (cytoplasm)
   Genes: ERR1203952.contigs.RAST.CDS.2132 and ERR1203952.contigs.RAST.CDS.2132

8. Methenyltetrahydrofolate Cyclohydrolase (MTHFC), EC 3.5.4.9
   Water + 5,10-Methenyltetrahydrofolate <=> 10-Formyltetrahydrofolate + proton  (cytoplasm)
   Genes: ERR1203952.contigs.RAST.CDS.1844 or (ERR1203952.contigs.RAST.CDS.1845 and ERR1203952.contigs.RAST.CDS.1845)

9. 5-Formethyltetrahydrofolate Cyclo-Ligase (FTHFCL), EC 6.3.3.2
   5-formyltetrahydrofolate(2-) + ATP => ADP + 5,10-Methenyltetrahydrofolate + hydrogenphosphate  (cytoplasm)
   Genes: ERR1203952.contigs.RAST.CDS.1861

10. Methylenetetrahydrofolate Dehydrogenase (NADP) (MTHFD), EC 1.5.1.5
   5,10-Methylenetetrahydrofolate + Nicotinamide adenine dinucleotide phosphate <=> 5,10-Methenyltetrahydrofolate + Nicotinamide adenine dinucleotide phosphate - reduced  (cytoplasm)
   Genes: ERR1203952.contigs.RAST.CDS.1845 and ERR1203952.contigs.RAST.CDS.1845

11. methylenetetrahydrofolate reductase NADPH2 (METFR), EC 1.5.1.20
   5-Methyltetrahydrofolate + Nicotinamide adenine dinucleotide phosphate <=> 2 proton + 5,10-Methylenetetrahydrofolate + Nicotinamide adenine dinucleotide phosphate - reduced  (cytoplasm)
   Genes: ERR1203952.contigs.RAST.CDS.875

Genes: ERR1203952.contigs.RAST.CDS.1270, ERR1203952.contigs.RAST.CDS.3469, ERR1203952.contigs.RAST.CDS.2132, ERR1203952.contigs.RAST.CDS.1861, ERR1203952.contigs.RAST.CDS.1844, ERR1203952.contigs.RAST.CDS.875, ERR1203952.contigs.RAST.CDS.1845